A KEGG organism pathway
Organism: Obesumbacterium proteus (Prokaryotes > Bacteria > Enterobacteria > Obesumbacterium)
Derived from the reference map by orthology, which does not show that the pathway is active here.

Reactions
Benzoyl phosphate => Benzoate. Benzoyl phosphate + H2O <=> Benzoate + Orthophosphate (R01421, EC 3.6.1.7). Catalysed by acylphosphatase: DSM2777_13820.
Phenol => 4-Hydroxybenzoate. 4-Hydroxybenzoate <=> Phenol + CO2 (R01238, EC 4.1.1.61). Catalysed by flavin prenyltransferase: DSM2777_18225.
Crotonoyl-CoA => (S)-3-Hydroxybutanoyl-CoA. (S)-3-Hydroxybutanoyl-CoA <=> Crotonoyl-CoA + H2O (R03026, EC 4.2.1.17). Catalysed by enoyl-CoA hydratase: DSM2777_20460.
Gallate => 1,2,3-Trihydroxybenzene. Gallate <=> 1,2,3-Trihydroxybenzene + CO2 (R03247, EC 4.1.1.59). Catalysed by gallate decarboxylase subunit C: DSM2777_17915.

The pathway described above: Aminobenzoate degradation - Obesumbacterium proteus
KEGG pathway opo00627
Class: Metabolism > Xenobiotics biodegradation and metabolism
